Aminoacyl-tRNA synthetases in Gloeomargarita lithophora Alchichica-D10

Genome GCF_001870225.1 (Cyanobacteriota); 23 of 26 orthologous groups present.

- AlaS, Alanyl-tRNA synthetase (COG0013; EC 6.1.1.7): GlitD10_RS00960 (WP_099092457.1, 874 aa)
- AsnS, Aspartyl/asparaginyl-tRNA synthetase (COG0017; EC 6.1.1.22): GlitD10_RS05990 (WP_216634872.1, 463 aa)
- ArgS, Arginyl-tRNA synthetase (COG0018; EC 6.1.1.19): GlitD10_RS03285 (WP_071453638.1, 584 aa)
- AspS, Aspartyl-tRNA synthetase (COG0173; EC 6.1.1.12): GlitD10_RS08495 (WP_071454522.1, 592 aa)
- CysS, Cysteinyl-tRNA synthetase (COG0215; EC 6.1.1.16): GlitD10_RS00720 (WP_071453185.1, 485 aa)
- GatA, Asp-tRNAAsn/Glu-tRNAGln amidotransferase A subunit or related amidase (COG0154; EC 6.3.5.7): GlitD10_RS09885 (WP_216634563.1, 459 aa), GlitD10_RS10175 (WP_071454815.1, 489 aa)
- GatB, Asp-tRNAAsn/Glu-tRNAGln amidotransferase B subunit (COG0064): GlitD10_RS05635 (WP_216634864.1, 504 aa)
- GatC, Asp-tRNAAsn/Glu-tRNAGln amidotransferase C subunit (COG0721): GlitD10_RS04010 (WP_071453759.1, 96 aa)
- GlyS, Glycyl-tRNA synthetase beta subunit (COG0751; EC 6.1.1.14): GlitD10_RS04500 (WP_071453835.1, 708 aa)
- GlyQ, Glycyl-tRNA synthetase alpha subunit (COG0752; EC 6.1.1.14): GlitD10_RS04825 (WP_071455724.1, 292 aa)
- HisS, Histidyl-tRNA synthetase (COG0124; EC 6.1.1.21): GlitD10_RS02835 (WP_071453559.1, 426 aa)
- IleS, Isoleucyl-tRNA synthetase (COG0060; EC 6.1.1.5): GlitD10_RS02620 (WP_306425742.1, 691 aa), GlitD10_RS16600 (WP_216634811.1, 227 aa)
- LeuS, Leucyl-tRNA synthetase (COG0495; EC 6.1.1.4): GlitD10_RS05485 (WP_071454000.1, 853 aa)
- LysU, Lysyl-tRNA synthetase (class II) (COG1190; EC 6.1.1.6): GlitD10_RS06430 (WP_071454167.1, 500 aa)
- MetG, Methionyl-tRNA synthetase (COG0143; EC 6.1.1.10): GlitD10_RS03435 (WP_099092461.1, 521 aa)
- PheS, Phenylalanyl-tRNA synthetase alpha subunit (COG0016; EC 6.1.1.20): GlitD10_RS00505 (WP_071453149.1, 334 aa)
- PheT, Phenylalanyl-tRNA synthetase beta subunit (COG0072; EC 6.1.1.20): GlitD10_RS02960 (WP_071453582.1, 793 aa)
- ProS, Prolyl-tRNA synthetase (COG0442; EC 6.1.1.15): GlitD10_RS02610 (WP_071453519.1, 597 aa)
- SerS, Seryl-tRNA synthetase (COG0172; EC 6.1.1.11): GlitD10_RS07675 (WP_071454375.1, 423 aa)
- TrpS, Tryptophanyl-tRNA synthetase (COG0180; EC 6.1.1.2): GlitD10_RS13260 (WP_071455893.1, 343 aa)
- TyrS, Tyrosyl-tRNA synthetase (COG0162; EC 6.1.1.1): GlitD10_RS02695 (WP_071453532.1, 396 aa)
- ThrS, Threonyl-tRNA synthetase (COG0441; EC 6.1.1.3): GlitD10_RS05035 (WP_084111487.1, 584 aa)
- ValS, Valyl-tRNA synthetase (COG0525; EC 6.1.1.9): GlitD10_RS03015 (WP_071453592.1, 906 aa)
Not found in this genome: GRS1 (COG0423), LysS (COG1384), SepRS (COG2024)
